Enzyme: Ephb2
Organism: Rattus norvegicus (translated from human by orthology)
Modification: phosphorylation

Substrates and sites (the sources may list a subunit or partner of the modifying enzyme):
- B2B9A9: Tyr307 [HPRD, KEA, PhosphoSite, phosphoELM; PMID 15096211, 15951569]
- Grin2b: Tyr1472 [REACH, SIGNOR, Sparser; PMID 29423241, 33661095]
- Rras: Tyr66 [HPRD, KEA, PhosphoSite, SIGNOR, phosphoELM; PMID 10570155, 11682467]
- Src: Tyr419 [PhosphoSite]
- XP+233574: Tyr709 [PhosphoSite]; Tyr715 [HPRD, KEA, PhosphoSite, SIGNOR; PMID 10572014, 17016520, 9233798, 9632142]; Ser889 [HPRD, KEA; PMID 17192257, 18578522, 18691976, 20058876]